GDP-alpha-D-mannose biosynthesis in Beggiatoa alba B18LD

Class: Nucleotide-sugar biosynthesis. Proteins placed by automatic annotation (unreviewed entries).

Sub-pathway: GDP-alpha-D-mannose from alpha-D-mannose 1-phosphate (GTP route)
Step 1 of 1: mannose-1-phosphate guanylyltransferase (EC 2.7.7.13). Genes: BegalDRAFT_3280 (I3CKF6)
  alpha-D-mannose 1-phosphate + GTP + H(+) = GDP-alpha-D-mannose + diphosphate [RHEA:15229]
